Organism: Digitaria exilis
Source: MapMan bin assignment (PLAZA 5.0)

Genes assigned to this bin (6):
Dexi5B01G0019260 Dexi5A01G0025340 Dexi3A01G0017980 Dexi3B01G0018410 Dexi5B01G0025570 Dexi5A01G0018990

MapMan bin: Protein biosynthesis > mRNA quality control > Exon Junction complex (EJC) > core components > component CASC3
Identifier: 17.3.1.1.4
Parent bin: Protein biosynthesis > mRNA quality control > Exon Junction complex (EJC) > core components
